# Peroxisome - Natrinema halophilum
KEGG pathway haly04146
Organism: Natrinema halophilum (Prokaryotes > Archaea > Methanobacteriota > Natrinema)
Derived from the reference map by orthology, which does not show that the pathway is active here.
Class: Cellular Processes > Transport and catabolism

Genes:
- HYG82_04245: fatty acid--CoA ligase [K01897; EC 6.2.1.3]
- HYG82_15375: long-chain fatty acid--CoA ligase [K01897; EC 6.2.1.3]
- HYG82_15495: AMP-binding protein [K01897; EC 6.2.1.3]
- HYG82_15515: acyl--CoA ligase [K01897; EC 6.2.1.3]
- HYG82_15640: long-chain fatty acid--CoA ligase [K01897; EC 6.2.1.3]
- HYG82_15780: acyl--CoA ligase [K01897; EC 6.2.1.3]
- HYG82_17425: long-chain fatty acid--CoA ligase [K01897; EC 6.2.1.3]
- HYG82_20480: AMP-binding protein [K01897; EC 6.2.1.3]
- mvk (HYG82_04870): mevalonate kinase [K00869; EC 2.7.1.36]
- HYG82_02205: alanine--glyoxylate aminotransferase family protein [K00830; EC 2.6.1.44, 2.6.1.45, 2.6.1.51]
- icd (HYG82_17825): isocitrate dehydrogenase (NADP(+)) [K00031; EC 1.1.1.42]
- HYG82_04760: superoxide dismutase [K04564; EC 1.15.1.1]
